# Protein modification > acetylation > NatC N-terminal acetylase complex

Organism: Erigeron canadensis
Source: MapMan bin assignment (PLAZA 5.0)

Protein modification > acetylation > NatC N-terminal acetylase complex > catalytic component NAA30 (1):
ECA246G5025

Protein modification > acetylation > NatC N-terminal acetylase complex > auxiliary component NAA35 (1):
ECA236G3625

Identifier: 18.2.3
Parent bin: Protein modification > acetylation
Child terms with annotated genes: Protein modification > acetylation > NatC N-terminal acetylase complex > catalytic component NAA30 (1); Protein modification > acetylation > NatC N-terminal acetylase complex > auxiliary component NAA35 (1)
